Tricarboxylic acid cycle in Dyadobacter jejuensis

Class: Carbohydrate metabolism. Proteins placed by automatic annotation (unreviewed entries).

Sub-pathway: (S)-malate from fumarate
Step 1 of 1: fumarate hydratase (EC 4.2.1.2). Genes: fumC (CLV98_102185, A0A316AP60)
  (S)-malate = fumarate + H2O [RHEA:12460]

Sub-pathway: oxaloacetate from (S)-malate (quinone route)
Step 1 of 1: malate dehydrogenase (quinone) (EC 1.1.5.4). Genes: mqo (CLV98_101499, A0A316AS33)
  (S)-malate + a quinone = a quinol + oxaloacetate [RHEA:46012]

Sub-pathway: isocitrate from oxaloacetate
Step 1 of 2: citrate synthase (unknown stereospecificity) (EC 2.3.3.16); citrate (Si)-synthase (EC 2.3.3.1). Genes: CLV98_103303 (A0A316AN14)
  oxaloacetate + acetyl-CoA + H2O = citrate + CoA + H(+) [RHEA:16845]
Step 2 of 2: aconitate hydratase (EC 4.2.1.3). Genes: CLV98_103405 (A0A316ANB7)
  citrate = D-threo-isocitrate [RHEA:10336]

Sub-pathway: succinate from succinyl-CoA (ligase route)
Step 1 of 1: succinate--CoA ligase (ADP-forming) (EC 6.2.1.5); succinate--CoA ligase (GDP-forming) (EC 6.2.1.4). Genes: sucC (CLV98_10259, A0A316B9L8), sucD (CLV98_101772, A0A316BDL6)
  succinate + ATP + CoA = succinyl-CoA + ADP + phosphate [RHEA:17661]
  GTP + succinate + CoA = succinyl-CoA + GDP + phosphate [RHEA:22120]
